XMP biosynthesis via de novo pathway in Shewanella mangrovi

Class: Purine metabolism. Proteins placed by automatic annotation (unreviewed entries).

Sub-pathway: XMP from IMP
Step 1 of 1: IMP dehydrogenase (EC 1.1.1.205). Genes: guaB (HR45_06410, A0A094JFV3)
  IMP + NAD(+) + H2O = XMP + NADH + H(+) [RHEA:11708]
